Pathway: Histidine metabolism - Dictyoglomus turgidum
KEGG pathway dtu00340
Organism: Dictyoglomus turgidum (Prokaryotes > Bacteria > Dictyoglomota > Dictyoglomus)
Projected from a reference pathway through KEGG orthologs, so not all of it need apply to this organism.
Only part of this genome's gene assignments is listed here.
Class: Metabolism > Amino acid metabolism

Histidine biosynthesis, PRPP => histidine (module M00026, complete in this genome)
1) 5-Phospho-alpha-D-ribose 1-diphosphate <=> 1-(5-Phospho-D-ribosyl)-ATP. 1-(5-Phospho-D-ribosyl)-ATP + Diphosphate <=> ATP + 5-Phospho-alpha-D-ribose 1-diphosphate (R01071, EC 2.4.2.17). Catalysed by ATP phosphoribosyltransferase: Dtur_1120; ATP phosphoribosyltransferase regulatory subunit: Dtur_1119.
2) 1-(5-Phospho-D-ribosyl)-ATP => Phosphoribosyl-AMP. 1-(5-Phospho-D-ribosyl)-ATP + H2O <=> Phosphoribosyl-AMP + Diphosphate (R04035, EC 3.6.1.31). Catalysed by phosphoribosyl-AMP cyclohydrolase / phosphoribosyl-ATP pyrophosphohydrolase: Dtur_1127.
3) Phosphoribosyl-AMP => 5-(5-Phospho-D-ribosylaminoformimino)-1-(5-phosphoribosyl)-imidazole-4-carboxamide. Phosphoribosyl-AMP + H2O <=> 5-(5-Phospho-D-ribosylaminoformimino)-1-(5-phosphoribosyl)-imidazole-4-carboxamide (R04037, EC 3.5.4.19). Catalysed by phosphoribosyl-AMP cyclohydrolase / phosphoribosyl-ATP pyrophosphohydrolase: Dtur_1127.
4) 5-(5-Phospho-D-ribosylaminoformimino)-1-(5-phosphoribosyl)-imidazole-4-carboxamide <=> N-(5'-Phospho-D-1'-ribulosylformimino)-5-amino-1-(5''-phospho-D-ribosyl)-4-imidazolecarboxamide (R04640, EC 5.3.1.16). Catalysed by phosphoribosylformimino-5-aminoimidazole carboxamide ribotide isomerase: Dtur_1125.
5) N-(5'-Phospho-D-1'-ribulosylformimino)-5-amino-1-(5''-phospho-D-ribosyl)-4-imidazolecarboxamide => D-erythro-1-(Imidazol-4-yl)glycerol 3-phosphate. N-(5'-Phospho-D-1'-ribulosylformimino)-5-amino-1-(5''-phospho-D-ribosyl)-4-imidazolecarboxamide + L-Glutamine <=> D-erythro-1-(Imidazol-4-yl)glycerol 3-phosphate + 1-(5'-Phosphoribosyl)-5-amino-4-imidazolecarboxamide + L-Glutamate (R04558, EC 4.3.2.10). Catalysed by imidazole glycerol-phosphate synthase subunit HisF: Dtur_1126; imidazole glycerol-phosphate synthase subunit HisH: Dtur_1124.
6) D-erythro-1-(Imidazol-4-yl)glycerol 3-phosphate => 3-(Imidazol-4-yl)-2-oxopropyl phosphate. D-erythro-1-(Imidazol-4-yl)glycerol 3-phosphate <=> 3-(Imidazol-4-yl)-2-oxopropyl phosphate + H2O (R03457, EC 4.2.1.19). Catalysed by imidazoleglycerol-phosphate dehydratase: Dtur_1123.
7) 3-(Imidazol-4-yl)-2-oxopropyl phosphate <=> L-Histidinol phosphate. L-Histidinol phosphate + 2-Oxoglutarate <=> 3-(Imidazol-4-yl)-2-oxopropyl phosphate + L-Glutamate (R03243, EC 2.6.1.9). Catalysed by histidinol-phosphate aminotransferase: Dtur_1122.
8) L-Histidinol phosphate => L-Histidinol. L-Histidinol phosphate + H2O <=> L-Histidinol + Orthophosphate (R03013, EC 3.1.3.15). Catalysed by histidinol-phosphatase (PHP family): Dtur_0185.
9) L-Histidinol => L-Histidinal. L-Histidinol + NAD+ <=> L-Histidinal + NADH + H+ (R03012, EC 1.1.1.23). Catalysed by histidinol dehydrogenase: Dtur_1121.
10) L-Histidinal => L-Histidine. L-Histidinal + H2O + NAD+ <=> L-Histidine + NADH + H+ (R01163, EC 1.1.1.23). Catalysed by histidinol dehydrogenase: Dtur_1121.

Modules complete in this genome
  Histidine biosynthesis, PRPP => histidine (M00026)
